IMP biosynthesis via de novo pathway in Psychrobacter nivimaris

Class: Purine metabolism. Proteins placed by automatic annotation (unreviewed entries).

Sub-pathway: IMP from 5-formamido-1-(5-phospho-D-ribosyl)imidazole-4-carboxamide
Step 1 of 1: IMP cyclohydrolase (EC 3.5.4.10); phosphoribosylaminoimidazolecarboxamide formyltransferase (EC 2.1.2.3). Genes: purH (FQV37_1507, A0A6N7BWE5)
  IMP + H2O = 5-formamido-1-(5-phospho-D-ribosyl)imidazole-4-carboxamide [RHEA:18445]
  (6R)-10-formyltetrahydrofolate + 5-amino-1-(5-phospho-beta-D-ribosyl)imidazole-4-carboxamide = 5-formamido-1-(5-phospho-D-ribosyl)imidazole-4-carboxamide + (6S)-5,6,7,8-tetrahydrofolate [RHEA:22192]

Sub-pathway: N(1)-(5-phospho-D-ribosyl)glycinamide from 5-phospho-alpha-D-ribose 1-diphosphate
Step 1 of 2: amidophosphoribosyltransferase (EC 2.4.2.14). Genes: purF (FQV37_1001, A0A6N7C5Y8)
  5-phospho-beta-D-ribosylamine + L-glutamate + diphosphate = 5-phospho-alpha-D-ribose 1-diphosphate + L-glutamine + H2O [RHEA:14905]
Step 2 of 2: phosphoribosylamine--glycine ligase (EC 6.3.4.13). Genes: purD (FQV37_429, A0A6N7BZ02)
  5-phospho-beta-D-ribosylamine + glycine + ATP = N(1)-(5-phospho-beta-D-ribosyl)glycinamide + ADP + phosphate + H(+) [RHEA:17453]

Sub-pathway: N(2)-formyl-N(1)-(5-phospho-D-ribosyl)glycinamide from N(1)-(5-phospho-D-ribosyl)glycinamide (10-formyl THF route)
Step 1 of 1: phosphoribosylglycinamide formyltransferase 1 (EC 2.1.2.2). Genes: purN (FQV37_1133, A0A6N7BZA0)
  N(1)-(5-phospho-beta-D-ribosyl)glycinamide + (6R)-10-formyltetrahydrofolate = N(2)-formyl-N(1)-(5-phospho-beta-D-ribosyl)glycinamide + (6S)-5,6,7,8-tetrahydrofolate + H(+) [RHEA:15053]

Sub-pathway: 5-amino-1-(5-phospho-D-ribosyl)imidazole from N(2)-formyl-N(1)-(5-phospho-D-ribosyl)glycinamide
Step 1 of 2: phosphoribosylformylglycinamidine synthase (EC 6.3.5.3). Genes: purL (FQV37_2227, A0A6N7BXU1)
  N(2)-formyl-N(1)-(5-phospho-beta-D-ribosyl)glycinamide + L-glutamine + ATP + H2O = 2-formamido-N(1)-(5-O-phospho-beta-D-ribosyl)acetamidine + L-glutamate + ADP + phosphate + H(+) [RHEA:17129]
Step 2 of 2: phosphoribosylformylglycinamidine cyclo-ligase (EC 6.3.3.1). Genes: purM (FQV37_1134, A0A6N7C0U2)
  2-formamido-N(1)-(5-O-phospho-beta-D-ribosyl)acetamidine + ATP = 5-amino-1-(5-phospho-beta-D-ribosyl)imidazole + ADP + phosphate + H(+) [RHEA:23032]

Sub-pathway: 5-amino-1-(5-phospho-D-ribosyl)imidazole-4-carboxylate from 5-amino-1-(5-phospho-D-ribosyl)imidazole (N5-CAIR route)
Step 1 of 2: 5-(carboxyamino)imidazole ribonucleotide synthase (EC 6.3.4.18). Genes: purK (FQV37_2437, A0A6N7C381)
  5-amino-1-(5-phospho-beta-D-ribosyl)imidazole + hydrogencarbonate + ATP = 5-carboxyamino-1-(5-phospho-D-ribosyl)imidazole + ADP + phosphate + 2 H(+) [RHEA:19317]
Step 2 of 2: 5-(carboxyamino)imidazole ribonucleotide mutase (EC 5.4.99.18). Genes: purE (FQV37_2438, A0A6N7C397)
  5-carboxyamino-1-(5-phospho-D-ribosyl)imidazole + H(+) = 5-amino-1-(5-phospho-D-ribosyl)imidazole-4-carboxylate [RHEA:13193]

Sub-pathway: 5-amino-1-(5-phospho-D-ribosyl)imidazole-4-carboxamide from 5-amino-1-(5-phospho-D-ribosyl)imidazole-4-carboxylate
Step 1 of 2: phosphoribosylaminoimidazolesuccinocarboxamide synthase (EC 6.3.2.6). Genes: purC (FQV37_2905, A0A6N7C0L9)
  5-amino-1-(5-phospho-D-ribosyl)imidazole-4-carboxylate + L-aspartate + ATP = (2S)-2-[5-amino-1-(5-phospho-beta-D-ribosyl)imidazole-4-carboxamido]succinate + ADP + phosphate + 2 H(+) [RHEA:22628]
Step 2 of 2: adenylosuccinate lyase (EC 4.3.2.2). Genes: FQV37_613 (A0A6N7C236)
  (2S)-2-[5-amino-1-(5-phospho-beta-D-ribosyl)imidazole-4-carboxamido]succinate = 5-amino-1-(5-phospho-beta-D-ribosyl)imidazole-4-carboxamide + fumarate [RHEA:23920]
  N(6)-(1,2-dicarboxyethyl)-AMP = fumarate + AMP [RHEA:16853]

Sub-pathway: formate from 10-formyl-5,6,7,8-tetrahydrofolate
Step 1 of 1: formyltetrahydrofolate deformylase (EC 3.5.1.10). Genes: purU (FQV37_858, A0A6N7C120)
  (6R)-10-formyltetrahydrofolate + H2O = (6S)-5,6,7,8-tetrahydrofolate + formate + H(+) [RHEA:19833]
